Organism: Brachypodium distachyon
Source: MapMan bin assignment (PLAZA 5.0)

Genes assigned to this bin (7):
- Bradi3g37960
- LOC100827138 (transmembrane emp24 domain-containing protein p24delta3)
- LOC100829226 (transmembrane emp24 domain-containing protein p24delta9)
- LOC100830115 (transmembrane emp24 domain-containing protein p24delta4)
- LOC100831107 (transmembrane emp24 domain-containing protein p24delta9)
- LOC100840671 (transmembrane emp24 domain-containing protein p24delta3)
- LOC100841806 (transmembrane emp24 domain-containing protein p24delta10)

MapMan bin: Vesicle trafficking > ER export trafficking > protein cargo receptor activities > P24 GPI-anchor protein cargo receptor complex > component p24-delta
Identifier: 22.1.2.1.2
Parent bin: Vesicle trafficking > ER export trafficking > protein cargo receptor activities > P24 GPI-anchor protein cargo receptor complex
